# Rxylt1
Organism: Mus musculus (translated from human by orthology)
Identifier: Q8VDX6
Protein name: Ribitol-5-phosphate xylosyltransferase 1

Regulation collected from pathway and interaction resources:
Foxp3 (Forkhead box protein P3) regulates transcription of Rxylt1 [HTRIdb; PMID 20554955]
Binding partners, no direction known: Fktn [HINT, IntAct; PMID 29477842, 33961781]; Pomgnt1 [HINT, HuRI, IntAct; PMID 33961781, 32296183]